A KEGG organism pathway
Organism: Enterococcus innesii (Prokaryotes > Bacteria > Bacilli > Enterococcus)
Projected from a reference pathway through KEGG orthologs, so not all of it need apply to this organism.

[Reactions]
  L-Leucine <=> 4-Methyl-2-oxopentanoate. L-Leucine + 2-Oxoglutarate <=> 4-Methyl-2-oxopentanoate + L-Glutamate (R01090, EC 2.6.1.42). Catalysed by branched-chain amino acid aminotransferase: ilvE (ENLAB_30210).
  Enzyme N6-(dihydrolipoyl)lysine => Enzyme N6-(lipoyl)lysine. Enzyme N6-(dihydrolipoyl)lysine + NAD+ <=> Enzyme N6-(lipoyl)lysine + NADH + H+ (R07618, EC 1.8.1.4). Catalysed by dihydrolipoyl dehydrogenase: pdhD (ENLAB_31420).
  Acetyl-CoA + Acetoacetyl-CoA => (S)-3-Hydroxy-3-methylglutaryl-CoA. (S)-3-Hydroxy-3-methylglutaryl-CoA + CoA <=> Acetyl-CoA + H2O + Acetoacetyl-CoA (R01978, EC 2.3.3.10). Catalysed by hydroxymethylglutaryl-CoA synthase: pksG (ENLAB_27860).
  L-Valine <=> 3-Methyl-2-oxobutanoic acid. L-Valine + 2-Oxoglutarate <=> 3-Methyl-2-oxobutanoic acid + L-Glutamate (R01214, EC 2.6.1.42). Catalysed by branched-chain amino acid aminotransferase: ilvE.
  L-Isoleucine <=> (S)-3-Methyl-2-oxopentanoic acid. L-Isoleucine + 2-Oxoglutarate <=> (S)-3-Methyl-2-oxopentanoic acid + L-Glutamate (R02199, EC 2.6.1.42). Catalysed by branched-chain amino acid aminotransferase: ilvE.

Name of this pathway: Valine, leucine and isoleucine degradation - Enterococcus innesii
KEGG pathway eie00280
Class: Metabolism > Amino acid metabolism
